# Nocardioides sp. HDW12B

Carbohydrate-active enzymes of this genome, by CAZy family (locus or protein name [GenBank protein]).
Taxonomy ID: 2714939
Lineage: cellular organisms; Bacteria; Bacillati; Actinomycetota; Actinomycetes; Propionibacteriales; Nocardioidaceae; Nocardioides; unclassified Nocardioides
Glycoside Hydrolases (GH) in 25 proteins; GlycosylTransferases (GT) in 38 proteins; Polysaccharide Lyases (PL) in 1 proteins; Carbohydrate Esterases (CE) in 3 proteins; Carbohydrate-Binding Modules (CBM) in 6 proteins

GH1
  G7072_15485 [QIK67565.1]
GH2
  G7072_02730 [QIK65397.1]
GH3
  G7072_03645 [QIK65548.1]
GH4
  G7072_19125 [QIK68751.1]
GH13
  G7072_12615 (TreS) [QIK67073.1]
  G7072_13275 [QIK67185.1]
  G7072_12465 [QIK67047.1]
  G7072_06125 [QIK65970.1]
  G7072_11720 [QIK66921.1]
  G7072_09320 [QIK66524.1]
  G7072_12610 [QIK67072.1]
GH13+CBM48+GH13
  G7072_18310 (TreY) [QIK68038.1]
GH15
  G7072_06895 [QIK66107.1]
GH23
  G7072_07160 [QIK66150.1]
GH42
  G7072_13605 [QIK67244.1]
GH65
  G7072_09245 [QIK66511.1]
GH77
  G7072_19265 (MalQ) [QIK68190.1]
GH114
  G7072_12720 [QIK67092.1]
GH178
  G7072_07495 [QIK66212.1]
GH184
  G7072_14860 [QIK68650.1]
GHnc
  G7072_07285 [QIK66172.1]
  G7072_01180 [QIK68300.1]
GT2
  G7072_00190 [QIK64962.1]
  G7072_06955 [QIK66114.1]
  G7072_02600 [QIK65375.1]
  G7072_03700 [QIK65559.1]
  G7072_02595 [QIK65374.1]
  G7072_00175 [QIK64959.1]
  G7072_02585 [QIK65372.1]
  G7072_03695 [QIK65558.1]
  G7072_06650 (fragment) [QIK66061.1]
  G7072_06670 [QIK66065.1]
  G7072_08880 [QIK68486.1]
  G7072_19635 [QIK68261.1]
  G7072_03775 [QIK68370.1]
GT4
  G7072_01975 (GlgA) [QIK65271.1]
  G7072_06705 (fragment) [QIK66071.1]
  G7072_02575 [QIK65370.1]
  G7072_00160 [QIK64957.1]
  G7072_07485 [QIK66210.1]
  G7072_13395 [QIK67206.1]
  G7072_00185 (fragment) [QIK64961.1]
  G7072_02590 [QIK65373.1]
  G7072_14750 [QIK67432.1]
  G7072_19665 (fragment) [QIK68267.1]
  G7072_00455 (MshA) [QIK68280.1]
  G7072_10095 [QIK68524.1]
GT20
  G7072_01540 [QIK65193.1]
GT26
  G7072_02550 [QIK65366.1]
GT28
  G7072_11530 (MurG) [QIK68557.1]
GT35
  G7072_12595 [QIK67069.1]
GT39
  G7072_02490 [QIK68334.1]
GT51
  G7072_16040 [QIK67659.1]
  G7072_17770 [QIK67941.1]
GT119
  G7072_04990 (RodA) [QIK68398.1]
  G7072_11535 (FtsW) [QIK66892.1]
  G7072_17495 [QIK67902.1]
GT121
  G7072_19675 [QIK68269.1]
GT122
  G7072_00180 [QIK64960.1]
GTnc
  G7072_03080 [QIK68347.1]
PL14
  G7072_02640 [QIK65383.1]
CE14
  G7072_15205 (McA) [QIK67515.1]
  G7072_14895 (MshB) [QIK67459.1]
  G7072_18285 [QIK68033.1]
CBM48+GH13
  G7072_12590 (GlgX) [QIK67068.1]
  G7072_18305 (GlgX) [QIK68037.1]
  G7072_12640 (GlgB) [QIK68589.1]
CBM50
  G7072_03910 [QIK68375.1]
CBM50+CBM50
  G7072_02185 [QIK65307.1]